A KEGG organism pathway
Organism: Uncinocarpus reesii (Eukaryotes > Fungi > Ascomycetes > Eurotiomycetes)
Derived from the reference map by orthology, which does not show that the pathway is active here.

[Interactions and regulation (reference wiring, genes placed by orthology)]
* UREG_02758 [RAB5B] binds UREG_03695 [PIK3C3].
* The complex of UREG_05232 [DYNC1H]/UREG_01514 [DYNC1I]/UREG_03684 [DYNC1LI] + UREG_05058 [RAB7A] binds the complex of UREG_01340 [TUBA]/UREG_04085 [TUBA] + UREG_05920 [TUBB].
* UREG_01340 [TUBA]/UREG_04085 [TUBA] binds UREG_05920 [TUBB].

[Genes]
* UREG_03534: protein transport protein sec22 [K08517]
* UREG_05836: hypothetical protein [K20131]
* UREG_02758: GTP-binding protein ypt5 [K07888]
* UREG_03695: phosphatidylinositol 3-kinase vps34 [K00914; EC 2.7.1.137]
* UREG_01157: hypothetical protein [K12182]
* UREG_03969: V-type ATPase, A subunit [K02145; EC 7.1.2.2]
* UREG_06480: V-type ATPase, B subunit [K02147]
* UREG_05929: hypothetical protein [K02148]
* UREG_05247: V-type ATPase, D subunit [K02149]
* UREG_04513: vacuolar ATP synthase subunit E [K02150]
* UREG_02449: V-type ATPase, F subunit [K02151]
* UREG_02118: V-type ATPase, G subunit [K02152]
* UREG_05285: vacuolar ATP synthase 98 kDa subunit [K02154]
* UREG_07304: ATP synthase [K02146]
* UREG_03394: hypothetical protein [K02144]
* UREG_04557: vacuolar ATP synthase subunit c [K02155]
* UREG_01006: hypothetical protein [K20195]
* UREG_05058: GTP-binding protein ypt7 [K07897; EC 3.6.5.2]
* UREG_05232: dynein heavy chain [K10413]
* UREG_01514: similar to cytoplasmic dynein intermediate chain [K10415]
* UREG_03684: hypothetical protein [K10416]
* UREG_06638: dynein light chain [K10418]
* UREG_06531: hypothetical protein [K04648]
* UREG_07527: hypothetical protein [K10426]
* UREG_00169: similar to dynactin Arp1 p25 subunit RO12 [K10427]
* UREG_00576: actin-1 [K16575]
* UREG_01340: tubulin alpha-1 chain [K07374]
* UREG_04085: tubulin alpha chain [K07374]
* UREG_05920: tubulin beta chain [K07375]
* UREG_06272: similar to AvaB protein [K20183]
* UREG_04652: hypothetical protein [K20179]
* UREG_07469: hypothetical protein [K20184]
* UREG_05030: hypothetical protein [K20180]
* UREG_04349: similar to DigA protein [K20181]
* UREG_01838: similar to vacuolar sorting protein [K20182]
* UREG_02320: hypothetical protein [K00921; EC 2.7.1.150]
* UREG_02077: hypothetical protein [K10089]
* UREG_04191: preprotein translocase, SecY subunit [K10956]
* UREG_06640: hypothetical protein [K09481]
* UREG_00440: translocase SEC61 complex gamma subunit [K07342]
* UREG_00619: calnexin [K08054]
* UREG_00528: NADPH oxidase [K21421; EC 1.-.-.-]
* UREG_00468: cell division control protein 42 [K04392]
* UREG_01552: hypothetical protein [K08334]
* UREG_04938: hypothetical protein [K21249]
* UREG_00327: similar to possible kinase with calcium binding domain [K08333; EC 2.7.11.1]
* UREG_03209: gamma-aminobutyric acid receptor associated protein [K08341]
* UREG_06991: hypothetical protein [K08342; EC 3.4.22.-]
* UREG_02243: hypothetical protein [K08339]
* UREG_01132: hypothetical protein [K08336]
* UREG_05678: E1-like protein-activating enzyme Gsa7p/Apg7p [K08337]
* UREG_04393: similar to autophagocytosis protein AUT1 [K08343]
* UREG_04711: hypothetical protein [K08515]
* UREG_01769: repressible alkaline phosphatase [K01077; EC 3.1.3.1]

The pathway described above: Phagosome - Uncinocarpus reesii
KEGG pathway ure04145
Class: Cellular Processes > Transport and catabolism

Phagocytosis is the process of taking in relatively large particles by a cell, and is a central mechanism in the tissue remodeling, inflammation, and defense against infectious agents. A phagosome is formed when the specific receptors on the phagocyte surface recognize ligands on the particle surface. After formation, nascent phagosomes progressively acquire digestive characteristics. This maturation of phagosomes involves regulated interaction with the other membrane organelles, including recycling endosomes, late endosomes and lysosomes. The fusion of phagosomes and lysosomes releases toxic products that kill most bacteria and degrade them into fragments. However, some bacteria have strategies to escape the bactericidal mechanisms associated with phagocytosis and survive within host phagocytes.
